KBase model GCF_000389965.1: Fatty Acid Degradation
Organism: Actinoplanes sp. N902-109
7 reactions and 17 genes.
The model file names no subsystems; reactions are grouped by the subsystem or pathway that their identifiers have in BiGG, VMH, KEGG or MetaCyc, so a group may be only a fragment of its pathway.

1. (S)-3-Hydroxybutanoyl-CoA:NAD+ oxidoreductase, EC 1.1.1.211, 1.1.1.35
   NAD + (S)-3-Hydroxybutyryl-CoA <-> NADH + H+ + Acetoacetyl-CoA  (cytosol)
   Genes: L083_RS32380 and L083_RS34190 and L083_RS40870 and L083_RS07305 and L083_RS12290
   KEGG R01975

2. Acetyl-CoA:acetyl-CoA C-acetyltransferase, EC 2.3.1.9
   2 Acetyl-CoA <-> CoA + Acetoacetyl-CoA  (cytosol)
   Genes: (L083_RS39290 and L083_RS05435 and L083_RS34110 and L083_RS32375 and L083_RS25850) or (L083_RS39290 and L083_RS25850 and L083_RS34110 and L083_RS05435)
   KEGG R00238

3. acyl-CoA dehydrogenase (octanoyl-CoA)
   NADH + H+ + (2E)-Octenoyl-CoA -> NAD + Octanoyl-CoA  (cytosol)
   Genes: L083_RS18970

4. acyl-CoA dehydrogenase (tetradecanoyl-CoA)
   NADH + H+ + (2E)-Tetradecenoyl-CoA -> NAD + Myristoyl-CoA  (cytosol)
   Genes: L083_RS18970

5. (S)-3-Hydroxybutanoyl-CoA 3-epimerase, EC 5.1.2.3
   (S)-3-Hydroxybutyryl-CoA <-> (R)-3-Hydroxybutanoyl-CoA  (cytosol)
   Genes: L083_RS32380 and L083_RS40870
   KEGG R03276

6. (S)-3-Hydroxybutanoyl-CoA hydro-lyase, EC 4.2.1.-, 4.2.1.17, 4.2.1.55
   (S)-3-Hydroxybutyryl-CoA <-> H2O + Crotonyl-CoA  (cytosol)
   Genes: L083_RS17415 and L083_RS32380 and L083_RS10865 and L083_RS17400 and L083_RS34000 and L083_RS36980
   KEGG R03026

7. Butanoyl-CoA:oxygen 2-oxidoreductase, EC 1.3.3.6, 1.3.8.1, 1.3.99.-
   Crotonyl-CoA + FADH2 -> FAD + H+ + Butyryl-CoA  (cytosol)
   Genes: L083_RS00170
   KEGG R01175